Malonyl-CoA biosynthesis in Seriola lalandi dorsalis

Class: Lipid metabolism. Proteins placed by automatic annotation (unreviewed entries).

Other members. Genes: ENSSLDG00000017462.1 (A0A3B4YHK5), ENSSLDG00000025326.1 (A0A3B4ZD79)
